Organism: Solanum tuberosum
Source: MapMan bin assignment (Mercator4 v7, UniTato)

Genes assigned to this bin (1):
- Soltu.DM.03G034600

MapMan bin: 10 > 3 > 3 > 2
Identifier: 10.3.3.2
Parent bin: 10 > 3 > 3
